Complex: Predicted complex CTDSPL2-PDIK1L-STK35
Organism: Homo sapiens
Complex Portal accession: CPX-19576

Components:
1. CTDSPL2 (CTD small phosphatase-like protein 2, UniProt Q05D32)
2. PDIK1L (Serine/threonine-protein kinase PDIK1L, UniProt Q8N165)
3. STK35 (Serine/threonine-protein kinase 35, UniProt Q8TDR2)

hu.MAP: huMAP3_09698.1
Evidence: machine learning method evidence used in automatic assertion (ECO:0008004)